glysoja_003799 targets
Glycine soja, PlantRegMap

Method: promoter scan with the factor's binding motif, no further support

Genes with the motif in their promoter (430):
glysoja_050305, glysoja_027462, glysoja_026315, glysoja_033886, glysoja_023471, glysoja_001687, glysoja_041327, glysoja_035745, glysoja_017322, glysoja_027403, glysoja_037113, glysoja_045586, glysoja_022735, glysoja_011641, glysoja_008832, glysoja_006848, glysoja_048001, glysoja_015404, glysoja_004097, glysoja_007718, glysoja_045660, glysoja_010411, glysoja_015231, glysoja_044919, glysoja_046670,
glysoja_040822, glysoja_048283, glysoja_032132, glysoja_001006, glysoja_024254, glysoja_039613, glysoja_018194, glysoja_042973, glysoja_032476, glysoja_012046, glysoja_005991, glysoja_030269, glysoja_039392, glysoja_039654, glysoja_011872, glysoja_022188, glysoja_031712, glysoja_012345, glysoja_038095, glysoja_038803, glysoja_017697, glysoja_041017, glysoja_002475, glysoja_016522, glysoja_042000,
glysoja_011324, glysoja_007277, glysoja_041577, glysoja_038084, glysoja_033715, glysoja_043530, glysoja_005451, glysoja_025583, glysoja_021471, glysoja_008514, glysoja_011420, glysoja_048843, glysoja_043142, glysoja_005956, glysoja_014383, glysoja_027821, glysoja_039135, glysoja_007697, glysoja_024467, glysoja_002219, glysoja_032063, glysoja_043767, glysoja_027405, glysoja_047522, glysoja_042406,
glysoja_044194, glysoja_024153, glysoja_014336, glysoja_049617, glysoja_027134, glysoja_046040, glysoja_003809, glysoja_018440, glysoja_029293, glysoja_043540, glysoja_018062, glysoja_003927, glysoja_047721, glysoja_018087, glysoja_005988, glysoja_023242, glysoja_028419, glysoja_003052, glysoja_004863, glysoja_015355, glysoja_028411, glysoja_000131, glysoja_039527, glysoja_025331, glysoja_048285,
glysoja_028239, glysoja_034142, glysoja_042897, glysoja_026981, glysoja_022076, glysoja_011637, glysoja_006943, glysoja_004168, glysoja_008579, glysoja_046069, glysoja_027984, glysoja_034766, glysoja_042394, glysoja_026693, glysoja_050090, glysoja_039762, glysoja_015476, glysoja_038030, glysoja_010886, glysoja_016569, glysoja_011355, glysoja_013513, glysoja_012401, glysoja_049460, glysoja_001582,
glysoja_015021, glysoja_000391, glysoja_042491, glysoja_048230, glysoja_035954, glysoja_018810, glysoja_045541, glysoja_007430, glysoja_024111, glysoja_033085, glysoja_017300, glysoja_023992, glysoja_014547, glysoja_027775, glysoja_035783, glysoja_023372, glysoja_008556, glysoja_002695, glysoja_022383, glysoja_046452, glysoja_021318, glysoja_013079, glysoja_002331, glysoja_040274, glysoja_011069,
glysoja_017378, glysoja_039347, glysoja_021174, glysoja_010703, glysoja_029344, glysoja_000105, glysoja_026341, glysoja_045394, glysoja_007970, glysoja_036763, glysoja_028514, glysoja_014076, glysoja_035242, glysoja_048225, glysoja_000571, glysoja_031021, glysoja_025667, glysoja_030027, glysoja_031947, glysoja_024561, glysoja_048568, glysoja_025872, glysoja_025058, glysoja_015035, glysoja_033978,
glysoja_011450, glysoja_029590, glysoja_020603, glysoja_026153, glysoja_037548, glysoja_043548, glysoja_035112, glysoja_008363, glysoja_008917, glysoja_032786, glysoja_044028, glysoja_033391, glysoja_042070, glysoja_006499, glysoja_003501, glysoja_033811, glysoja_047212, glysoja_005100, glysoja_021652, glysoja_020225, glysoja_003288, glysoja_006235, glysoja_022103, glysoja_016711, glysoja_011825,
glysoja_043125, glysoja_021167, glysoja_037810, glysoja_032667, glysoja_010083, glysoja_015872, glysoja_029556, glysoja_040381, glysoja_035355, glysoja_002054, glysoja_013550, glysoja_021968, glysoja_000597, glysoja_021509, glysoja_047988, glysoja_046607, glysoja_030748, glysoja_025347, glysoja_046896, glysoja_014548, glysoja_028093, glysoja_028548, glysoja_040778, glysoja_023582, glysoja_007387,
glysoja_027372, glysoja_002259, glysoja_049522, glysoja_044596, glysoja_009354, glysoja_026453, glysoja_018049, glysoja_031647, glysoja_002796, glysoja_015412, glysoja_032232, glysoja_048951, glysoja_007059, glysoja_038143, glysoja_050132, glysoja_045513, glysoja_047955, glysoja_003767, glysoja_048089, glysoja_022256, glysoja_014602, glysoja_006106, glysoja_013219, glysoja_009081, glysoja_013645,
glysoja_015630, glysoja_035339, glysoja_028228, glysoja_033815, glysoja_034938, glysoja_018022, glysoja_003499, glysoja_044934, glysoja_029595, glysoja_021217, glysoja_025584, glysoja_016906, glysoja_014190, glysoja_001087, glysoja_028525, glysoja_044752, glysoja_015266, glysoja_024211, glysoja_049456, glysoja_025368, glysoja_006993, glysoja_001148, glysoja_042924, glysoja_001692, glysoja_007602,
glysoja_017854, glysoja_034545, glysoja_001225, glysoja_026834, glysoja_025362, glysoja_023228, glysoja_045172, glysoja_024911, glysoja_038031, glysoja_003298, glysoja_042396, glysoja_036673, glysoja_039326, glysoja_045526, glysoja_032857, glysoja_043760, glysoja_008048, glysoja_020065, glysoja_006956, glysoja_019403, glysoja_010387, glysoja_026508, glysoja_046978, glysoja_038446, glysoja_032882,
glysoja_034825, glysoja_039481, glysoja_007492, glysoja_041120, glysoja_003524, glysoja_037331, glysoja_037154, glysoja_017659, glysoja_044191, glysoja_013086, glysoja_035152, glysoja_032206, glysoja_001877, glysoja_004233, glysoja_029933, glysoja_009307, glysoja_009070, glysoja_015019, glysoja_034509, glysoja_017444, glysoja_007727, glysoja_000584, glysoja_033738, glysoja_028410, glysoja_008885,
glysoja_030379, glysoja_019576, glysoja_008984, glysoja_009787, glysoja_037921, glysoja_000074, glysoja_003543, glysoja_011241, glysoja_049246, glysoja_014770, glysoja_015613, glysoja_044491, glysoja_011374, glysoja_028029, glysoja_025841, glysoja_050144, glysoja_015747, glysoja_016766, glysoja_019283, glysoja_039269, glysoja_035299, glysoja_037979, glysoja_047356, glysoja_001138, glysoja_046717,
glysoja_008169, glysoja_036588, glysoja_038219, glysoja_043544, glysoja_027232, glysoja_018061, glysoja_005550, glysoja_018378, glysoja_019952, glysoja_009332, glysoja_015332, glysoja_017380, glysoja_029876, glysoja_014632, glysoja_031939, glysoja_025399, glysoja_039732, glysoja_040256, glysoja_010171, glysoja_029258, glysoja_013152, glysoja_010714, glysoja_025595, glysoja_039962, glysoja_032236,
glysoja_047117, glysoja_045912, glysoja_006489, glysoja_046869, glysoja_044291, glysoja_021655, glysoja_001557, glysoja_027854, glysoja_015732, glysoja_006317, glysoja_030627, glysoja_048081, glysoja_036512, glysoja_041861, glysoja_033539, glysoja_032153, glysoja_021849, glysoja_021027, glysoja_020740, glysoja_035085, glysoja_028163, glysoja_048777, glysoja_001348, glysoja_008554, glysoja_033564,
glysoja_005152, glysoja_026827, glysoja_031188, glysoja_039513, glysoja_004556, glysoja_024302, glysoja_022827, glysoja_041742, glysoja_041508, glysoja_007417, glysoja_033510, glysoja_035628, glysoja_014717, glysoja_014525, glysoja_017306, glysoja_002200, glysoja_034253, glysoja_039512, glysoja_021703, glysoja_036937, glysoja_028998, glysoja_016752, glysoja_049333, glysoja_045801, glysoja_040049,
glysoja_038833, glysoja_014680, glysoja_041080, glysoja_043825, glysoja_023025
